MapMan bin: Cell wall organisation > cutin and suberin > cuticular lipid formation > epoxidation > epoxide hydrolase (EH)
Species: Glycine max
Database: MapMan bin assignment (MapMan store resource 533)
Identifier: 21.9.1.8.2
Parent bin: Cell wall organisation > cutin and suberin > cuticular lipid formation > epoxidation

Genes assigned to this bin (13):
LOC100820598, LOC100785204, LOC548084, LOC100803974, LOC100809053, LOC100804496, LOC100799903, LOC100791126, glyma.03g215400, LOC100818894, LOC100812717, LOC100811640, LOC100812169
